LOC104236364 targets
Nicotiana sylvestris, PlantRegMap

Genes with the motif in their promoter (422):
accD, LOC104209948, LOC104210217, LOC104210255, LOC104210369, LOC104210482, LOC104210646, LOC104210687, LOC104210799, LOC104210882, LOC104211031, LOC104211076, LOC104211123, LOC104211183, LOC104211292, LOC104211325, LOC104211394, LOC104211723, LOC104211905, LOC104211916, LOC104211963, LOC104211974, LOC104212018, LOC104212112, LOC104212172,
LOC104212237, LOC104212266, LOC104212392, LOC104212443, LOC104212598, LOC104212651, LOC104212673, LOC104212907, LOC104213075, LOC104213427, LOC104213561, LOC104213565, LOC104213639, LOC104213758, LOC104213768, LOC104213857, LOC104213876, LOC104213895, LOC104214175, LOC104214224, LOC104214238, LOC104214242, LOC104214445, LOC104214511, LOC104214577,
LOC104214621, LOC104214701, LOC104214911, LOC104214985, LOC104215051, LOC104215097, LOC104215196, LOC104215258, LOC104215741, LOC104215864, LOC104215876, LOC104215902, LOC104215927, LOC104215951, LOC104216189, LOC104216300, LOC104216712, LOC104216792, LOC104216906, LOC104217192, LOC104217205, LOC104217232, LOC104217249, LOC104217250, LOC104217263,
LOC104217324, LOC104217377, LOC104217429, LOC104217663, LOC104217664, LOC104217698, LOC104217764, LOC104217827, LOC104218014, LOC104218145, LOC104218159, LOC104218205, LOC104218253, LOC104218258, LOC104218302, LOC104218317, LOC104218391, LOC104218519, LOC104218746, LOC104218781, LOC104218876, LOC104218889, LOC104218941, LOC104219162, LOC104219227,
LOC104219368, LOC104219436, LOC104219697, LOC104219913, LOC104219924, LOC104220166, LOC104220298, LOC104220457, LOC104220601, LOC104220674, LOC104220758, LOC104220782, LOC104220922, LOC104220923, LOC104221034, LOC104221040, LOC104221066, LOC104221074, LOC104221099, LOC104221197, LOC104221218, LOC104221359, LOC104221382, LOC104221430, LOC104221646,
LOC104221652, LOC104221714, LOC104222105, LOC104222128, LOC104222177, LOC104222309, LOC104222431, LOC104222477, LOC104222712, LOC104222731, LOC104222857, LOC104223001, LOC104223089, LOC104223142, LOC104223151, LOC104223183, LOC104223319, LOC104223331, LOC104223398, LOC104223601, LOC104223610, LOC104223741, LOC104223787, LOC104223958, LOC104224046,
LOC104224120, LOC104224408, LOC104224422, LOC104224441, LOC104224779, LOC104224830, LOC104224861, LOC104224862, LOC104224882, LOC104224896, LOC104225052, LOC104225076, LOC104225090, LOC104225125, LOC104225839, LOC104225874, LOC104226223, LOC104226242, LOC104226492, LOC104226567, LOC104226592, LOC104226648, LOC104226688, LOC104226837, LOC104226956,
LOC104227091, LOC104227250, LOC104227299, LOC104227587, LOC104227655, LOC104227959, LOC104227992, LOC104228077, LOC104228261, LOC104228362, LOC104228373, LOC104228425, LOC104228733, LOC104228962, LOC104229024, LOC104229054, LOC104229123, LOC104229152, LOC104229171, LOC104229292, LOC104229413, LOC104229427, LOC104229542, LOC104229609, LOC104229718,
LOC104229734, LOC104229926, LOC104229938, LOC104229948, LOC104230129, LOC104230150, LOC104230173, LOC104230224, LOC104230338, LOC104230379, LOC104230493, LOC104230553, LOC104230580, LOC104230610, LOC104230834, LOC104230903, LOC104230944, LOC104231155, LOC104231260, LOC104231301, LOC104231391, LOC104231648, LOC104231722, LOC104231731, LOC104231751,
LOC104232114, LOC104232308, LOC104232372, LOC104232544, LOC104232595, LOC104232868, LOC104232874, LOC104233188, LOC104233382, LOC104233436, LOC104233464, LOC104233840, LOC104233928, LOC104233943, LOC104233953, LOC104234046, LOC104234234, LOC104234255, LOC104234610, LOC104234662, LOC104234679, LOC104234746, LOC104234839, LOC104234883, LOC104234996,
LOC104235023, LOC104235113, LOC104235383, LOC104235666, LOC104235690, LOC104235780, LOC104235846, LOC104235948, LOC104236013, LOC104236024, LOC104236041, LOC104236127, LOC104236346, LOC104236374, LOC104236439, LOC104236832, LOC104236865, LOC104236883, LOC104237074, LOC104237252, LOC104237356, LOC104237365, LOC104237522, LOC104237579, LOC104237689,
LOC104237829, LOC104237906, LOC104237953, LOC104237998, LOC104238315, LOC104238415, LOC104238618, LOC104238730, LOC104238743, LOC104238894, LOC104239080, LOC104239092, LOC104239156, LOC104239255, LOC104239547, LOC104239577, LOC104239603, LOC104239646, LOC104239711, LOC104239808, LOC104239824, LOC104239854, LOC104240123, LOC104240147, LOC104240155,
LOC104240160, LOC104240193, LOC104240234, LOC104240275, LOC104240296, LOC104240373, LOC104240507, LOC104240571, LOC104240598, LOC104240630, LOC104240765, LOC104240802, LOC104240828, LOC104240903, LOC104240921, LOC104241077, LOC104241102, LOC104241163, LOC104241314, LOC104241332, LOC104241403, LOC104241462, LOC104241532, LOC104241664, LOC104241683,
LOC104241717, LOC104241726, LOC104241745, LOC104242101, LOC104242243, LOC104242372, LOC104242399, LOC104242490, LOC104242542, LOC104242543, LOC104242564, LOC104242749, LOC104242994, LOC104243017, LOC104243054, LOC104243110, LOC104243127, LOC104243187, LOC104243198, LOC104243246, LOC104243374, LOC104243448, LOC104243500, LOC104243541, LOC104243600,
LOC104243605, LOC104243684, LOC104243869, LOC104243916, LOC104243922, LOC104244354, LOC104244366, LOC104244747, LOC104245282, LOC104245311, LOC104245457, LOC104245580, LOC104245650, LOC104245677, LOC104245742, LOC104245826, LOC104245964, LOC104246029, LOC104246148, LOC104246190, LOC104246237, LOC104246495, LOC104246536, LOC104246553, LOC104246676,
LOC104246897, LOC104247019, LOC104247026, LOC104247185, LOC104247257, LOC104247356, LOC104247423, LOC104247454, LOC104247582, LOC104247628, LOC104247640, LOC104247644, LOC104247688, LOC104248156, LOC104248308, LOC104248317, LOC104248343, LOC104248576, LOC104248651, LOC104248694, LOC104248725, LOC104248757, LOC104248772, LOC104248898, LOC104248923,
LOC104248966, LOC104249047, LOC104249172, LOC104249334, LOC104249508, LOC104249540, LOC104249559, LOC104249598, LOC104249858, LOC104249860, LOC104249875, LOC104249895, LOC104249938, TRNAA-UGC, TRNAG-UCC, TRNAI-AAU, TRNAM-CAU, TRNAN-GUU, TRNAR-CCU, TRNAS-AGA, TRNAS-GCU, trnfM
